Multi-process regulation > SnRK1-kinase regulatory system > SnRK1 protein kinase complex > catalytic subunit alpha
Oropetium thomaeum, MapMan bin assignment (PLAZA 5.0)

Identifier: 27.3.1.1
Parent bin: Multi-process regulation > SnRK1-kinase regulatory system > SnRK1 protein kinase complex

Genes assigned to this bin (3):
- Ot_Chr3_g12389
- Ot_Chr4_g00987
- Ot_Chr5_g03644
